Clusters of the STRING functional association network
Organism: Triticum urartu

Mostly uncharacterized, incl. Plant La-related protein, RNA recognition motif, and Protein PIN-LIKES 1/3/4/5/7: TRIUR3_22204, TRIUR3_15139, TRIUR3_23226, TRIUR3_29667, TRIUR3_23246, TRIUR3_31274, TRIUR3_21362, TRIUR3_00891, TRIUR3_34061, TRIUR3_30116, T1LM28_TRIUA, T1LSU6_TRIUA
Mixed, incl. Plant La-related protein, RNA recognition motif, and VHS domain: TRIUR3_15139, TRIUR3_23226, TRIUR3_29667, TRIUR3_23246, TRIUR3_31274, T1LM28_TRIUA
Mixed, incl. Protein PIN-LIKES 1/3/4/5/7, and Spartin-like: TRIUR3_22204, TRIUR3_21362, TRIUR3_00891, TRIUR3_34061, TRIUR3_30116
Mixed, incl. Megasporocyte nucleus, and MADS SRF-like: TRIUR3_02277, TRIUR3_02276, TRIUR3_27063, TRIUR3_17672, TRIUR3_30893, TRIUR3_23045, TRIUR3_33223, TRIUR3_26031, T1L8G9_TRIUA, T1LZQ4_TRIUA, T1M208_TRIUA, T1MRP8_TRIUA, T1N2G6_TRIUA, T1NJ51_TRIUA
Mixed, incl. Megasporocyte nucleus, and Pollen maturation: TRIUR3_23045, TRIUR3_33223, TRIUR3_26031, T1M208_TRIUA, T1MRP8_TRIUA, T1NJ51_TRIUA
Myo-inositol hexakisphosphate metabolic process, and Carpel formation: TRIUR3_21218, TRIUR3_07100, TRIUR3_31693, TRIUR3_21504, TRIUR3_04088
Mixed, incl. Sugar (and other) transporter, and Folate biosynthesis: TRIUR3_23507, TRIUR3_33609, TRIUR3_21110, TRIUR3_16207, TRIUR3_20211, TRIUR3_08936, TRIUR3_15629, TRIUR3_30411, TRIUR3_21941, TRIUR3_32891, TRIUR3_14593, TRIUR3_14592, TRIUR3_23981, TRIUR3_06708, TRIUR3_01358, TRIUR3_32745, TRIUR3_08847, TRIUR3_29763, TRIUR3_34701, TRIUR3_30557, TRIUR3_20505, TRIUR3_08525, TRIUR3_20971, TRIUR3_01792, TRIUR3_10409, TRIUR3_14515, TRIUR3_23631, TRIUR3_16552, TRIUR3_19424, TRIUR3_20970, TRIUR3_23630, TRIUR3_12255, TRIUR3_35362, T1LR10_TRIUA, T1LR11_TRIUA, T1MEU3_TRIUA, T1MIK8_TRIUA, T1N4T3_TRIUA, T1N810_TRIUA, T1N9M9_TRIUA, T1NEH8_TRIUA
Mixed, incl. Folate biosynthesis, and ADCK2-like dom: TRIUR3_23507, TRIUR3_33609, TRIUR3_21110, TRIUR3_08936, TRIUR3_21941, TRIUR3_32891, TRIUR3_14593, TRIUR3_14592, TRIUR3_01358, TRIUR3_32745, TRIUR3_08847, TRIUR3_20505, TRIUR3_20971, TRIUR3_10409, TRIUR3_14515, TRIUR3_19424, TRIUR3_20970, TRIUR3_12255, TRIUR3_35362, T1N4T3_TRIUA, T1N9M9_TRIUA
Mixed, incl. Folate biosynthesis, and ADCK2-like dom: TRIUR3_33609, TRIUR3_08936, TRIUR3_21941, TRIUR3_32891, TRIUR3_14592, TRIUR3_32745, TRIUR3_08847, TRIUR3_20505, TRIUR3_10409, TRIUR3_14515, TRIUR3_19424, TRIUR3_20970, TRIUR3_12255, TRIUR3_35362, T1N4T3_TRIUA
Mixed, incl. ADCK2-like dom, and G-patch domain: TRIUR3_33609, TRIUR3_21941, TRIUR3_32891, TRIUR3_32745, TRIUR3_08847, TRIUR3_20505, TRIUR3_10409, TRIUR3_14515, TRIUR3_12255, T1N4T3_TRIUA
Mixed, incl. ADCK2-like dom, and G-patch domain: TRIUR3_33609, TRIUR3_21941, TRIUR3_32891, TRIUR3_14515, T1N4T3_TRIUA
Nicotinate transport, and Sugar (and other) transporter: TRIUR3_16207, TRIUR3_20211, TRIUR3_15629, TRIUR3_30411, TRIUR3_23981, TRIUR3_06708, TRIUR3_29763, TRIUR3_34701, TRIUR3_30557, TRIUR3_08525, TRIUR3_01792, TRIUR3_23631, TRIUR3_16552, TRIUR3_23630, T1LR10_TRIUA, T1LR11_TRIUA, T1MEU3_TRIUA, T1MIK8_TRIUA, T1N810_TRIUA, T1NEH8_TRIUA
Mixed, incl. Molybdate-anion transporter, and Major facilitator superfamily: TRIUR3_16207, TRIUR3_20211, TRIUR3_30411, TRIUR3_06708, TRIUR3_34701, TRIUR3_23631, TRIUR3_16552, TRIUR3_23630, T1MIK8_TRIUA, T1NEH8_TRIUA
Mixed, incl. Molybdate-anion transporter, and Nicotinate transport: TRIUR3_16207, TRIUR3_20211, TRIUR3_06708, TRIUR3_34701, T1NEH8_TRIUA
Nicotinate transport, and Sugar transporter ERD6/Tret1-like: TRIUR3_15629, TRIUR3_23981, TRIUR3_29763, TRIUR3_08525, T1LR11_TRIUA, T1MEU3_TRIUA
Mixed, incl. Prefoldin, and GPN-loop GTPase: TRIUR3_26330, TRIUR3_33307, TRIUR3_21965, TRIUR3_12936, TRIUR3_11406, TRIUR3_35244, TRIUR3_30861, TRIUR3_31985, TRIUR3_03485, TRIUR3_12837, TRIUR3_28966, TRIUR3_31370, TRIUR3_28549, TRIUR3_34161, TRIUR3_33093, TRIUR3_29863, TRIUR3_30599, TRIUR3_11640, TRIUR3_11190, TRIUR3_16990, TRIUR3_09406, TRIUR3_01204, TRIUR3_25857, TRIUR3_09792, TRIUR3_09427, TRIUR3_09426, TRIUR3_01203, TRIUR3_29603, TRIUR3_11170, TRIUR3_14312, T1LFE4_TRIUA, T1LQA9_TRIUA, T1NPI0_TRIUA
Prefoldin, and GPN-loop GTPase: TRIUR3_26330, TRIUR3_33307, TRIUR3_21965, TRIUR3_12936, TRIUR3_31985, TRIUR3_03485, TRIUR3_12837, TRIUR3_28966, TRIUR3_34161, TRIUR3_33093, TRIUR3_11640, TRIUR3_11190, TRIUR3_09406, TRIUR3_25857, TRIUR3_09792, TRIUR3_09427, TRIUR3_09426, T1LQA9_TRIUA, T1NPI0_TRIUA
GPN-loop GTPase, and GTPase activity: TRIUR3_21965, TRIUR3_12837, TRIUR3_28966, TRIUR3_11640, TRIUR3_09792, T1NPI0_TRIUA
Prefoldin subunit, and Prefoldin subunit: TRIUR3_12936, TRIUR3_33093, TRIUR3_09406, TRIUR3_09426, T1LQA9_TRIUA
Mixed, incl. Tetratricopeptide repeat protein TTC27/Emw1, and CD2 antigen cytoplasmic tail-binding protein 2/Lin1: TRIUR3_35244, TRIUR3_30861, TRIUR3_31370, TRIUR3_16990, TRIUR3_01204, TRIUR3_01203, TRIUR3_29603, TRIUR3_11170, TRIUR3_14312, T1LFE4_TRIUA
Mixed, incl. CD2 antigen cytoplasmic tail-binding protein 2/Lin1, and HIT zinc finger: TRIUR3_35244, TRIUR3_30861, TRIUR3_31370, TRIUR3_11170, TRIUR3_14312
Mixed, incl. Malate transmembrane transport, and Inorganic phosphate transmembrane transporter activity: TRIUR3_32969, TRIUR3_21707, TRIUR3_12964, TRIUR3_15995, TRIUR3_31286, TRIUR3_22761, TRIUR3_12963, TRIUR3_24170, TRIUR3_22760, TRIUR3_12962, TRIUR3_33431, TRIUR3_23335, TRIUR3_03983, TRIUR3_34691, TRIUR3_00217, TRIUR3_30414, TRIUR3_18353, TRIUR3_06507, TRIUR3_31534, TRIUR3_11079, TRIUR3_12911, TRIUR3_12460, TRIUR3_11523, TRIUR3_26958, TRIUR3_03364, TRIUR3_31342, TRIUR3_32114, TRIUR3_05019, TRIUR3_30801, TRIUR3_03391, TRIUR3_10147, TRIUR3_13628, TRIUR3_13560, TRIUR3_25474, TRIUR3_18869, TRIUR3_17227, TRIUR3_03484, TRIUR3_16388, TRIUR3_00777, TRIUR3_02360, TRIUR3_07874, TRIUR3_16131, TRIUR3_14420, T1L9A4_TRIUA, T1LR09_TRIUA, T1LRB7_TRIUA, T1LU34_TRIUA, T1MFL6_TRIUA, T1MHL0_TRIUA, T1MHN4_TRIUA, T1MSJ4_TRIUA, T1MU58_TRIUA, T1N9W9_TRIUA, T1NNQ2_TRIUA
Mixed, incl. Malate transmembrane transport, and TRP channels: TRIUR3_21707, TRIUR3_12964, TRIUR3_15995, TRIUR3_31286, TRIUR3_22761, TRIUR3_12963, TRIUR3_24170, TRIUR3_22760, TRIUR3_12962, TRIUR3_33431, TRIUR3_03983, TRIUR3_34691, TRIUR3_18353, TRIUR3_31534, TRIUR3_12460, TRIUR3_03364, TRIUR3_31342, TRIUR3_32114, TRIUR3_30801, TRIUR3_10147, TRIUR3_18869, TRIUR3_17227, TRIUR3_16388, TRIUR3_00777, TRIUR3_14420, T1L9A4_TRIUA, T1LR09_TRIUA, T1LRB7_TRIUA, T1LU34_TRIUA, T1MFL6_TRIUA, T1MHL0_TRIUA, T1MHN4_TRIUA, T1MSJ4_TRIUA, T1MU58_TRIUA, T1N9W9_TRIUA, T1NNQ2_TRIUA
Mixed, incl. TRP channels, and Cyclin PHO80-like: TRIUR3_21707, TRIUR3_31286, TRIUR3_22761, TRIUR3_24170, TRIUR3_22760, TRIUR3_03983, TRIUR3_34691, TRIUR3_31534, TRIUR3_12460, TRIUR3_03364, TRIUR3_31342, TRIUR3_30801, TRIUR3_10147, TRIUR3_18869, TRIUR3_17227, TRIUR3_16388, TRIUR3_00777, TRIUR3_14420, T1L9A4_TRIUA, T1LR09_TRIUA, T1LRB7_TRIUA, T1MFL6_TRIUA, T1MHL0_TRIUA, T1MHN4_TRIUA, T1MSJ4_TRIUA, T1N9W9_TRIUA
Cyclin PHO80-like, and TRP channels: TRIUR3_21707, TRIUR3_31286, TRIUR3_22761, TRIUR3_24170, TRIUR3_03983, TRIUR3_31534, TRIUR3_12460, TRIUR3_31342, TRIUR3_30801, TRIUR3_18869, TRIUR3_17227, TRIUR3_16388, TRIUR3_00777, TRIUR3_14420, T1L9A4_TRIUA, T1LR09_TRIUA, T1MFL6_TRIUA, T1MHL0_TRIUA, T1MHN4_TRIUA, T1MSJ4_TRIUA
Cyclin PHO80-like, and TRP channels: TRIUR3_21707, TRIUR3_24170, TRIUR3_03983, TRIUR3_31534, TRIUR3_12460, TRIUR3_31342, TRIUR3_30801, TRIUR3_18869, TRIUR3_16388, TRIUR3_00777, T1L9A4_TRIUA, T1MFL6_TRIUA, T1MHN4_TRIUA, T1MSJ4_TRIUA
Cyclin PHO80-like, and TRP channels: TRIUR3_24170, TRIUR3_03983, TRIUR3_12460, TRIUR3_30801, TRIUR3_16388, T1L9A4_TRIUA
Citrate carrier CitT-related: TRIUR3_12964, TRIUR3_12963, TRIUR3_12962, TRIUR3_18353, TRIUR3_32114, T1NNQ2_TRIUA
Mixed, incl. Triose phosphate/phosphoenolpyruvate translocator, and Phosphoglycerate transmembrane transport: TRIUR3_32969, TRIUR3_23335, TRIUR3_30414, TRIUR3_06507, TRIUR3_11079, TRIUR3_12911, TRIUR3_11523, TRIUR3_26958, TRIUR3_05019, TRIUR3_03391, TRIUR3_13628, TRIUR3_13560, TRIUR3_03484, TRIUR3_16131
Mixed, incl. Triose phosphate/phosphoenolpyruvate translocator, and Maltose metabolic process: TRIUR3_32969, TRIUR3_30414, TRIUR3_11079, TRIUR3_03391, TRIUR3_13628, TRIUR3_13560
Mixed, incl. Pyruvate phosphate dikinase, AMP/ATP-binding, and DCC1-like thiol-disulfide oxidoreductase family: TRIUR3_06507, TRIUR3_12911, TRIUR3_11523, TRIUR3_05019, TRIUR3_03484
Mostly uncharacterized, incl. Cupin superfamily (DUF985), and Protein of unknown function (DUF3223): TRIUR3_07947, TRIUR3_01232, TRIUR3_03534, TRIUR3_09201, TRIUR3_28715, TRIUR3_03969, TRIUR3_23408, TRIUR3_02339, TRIUR3_02711, TRIUR3_13672, TRIUR3_35252, TRIUR3_06034, TRIUR3_30770, TRIUR3_00490, TRIUR3_12972, TRIUR3_25589, TRIUR3_11705, TRIUR3_09758, TRIUR3_35366, TRIUR3_16945, TRIUR3_11513, T1L9W0_TRIUA, T1M250_TRIUA, T1MYR5_TRIUA, T1NC62_TRIUA, T1NUQ5_TRIUA
Mostly uncharacterized, incl. Cupin superfamily (DUF985), and Cellular response to UV-C: TRIUR3_07947, TRIUR3_01232, TRIUR3_03534, TRIUR3_09201, TRIUR3_28715, TRIUR3_23408, TRIUR3_02711, TRIUR3_35252, TRIUR3_30770, TRIUR3_00490, TRIUR3_11705, TRIUR3_16945, TRIUR3_11513, T1L9W0_TRIUA, T1M250_TRIUA, T1NC62_TRIUA
Mostly uncharacterized, incl. Cellular response to UV-C, and Presenilin/signal peptide peptidase: TRIUR3_07947, TRIUR3_01232, TRIUR3_09201, TRIUR3_28715, TRIUR3_23408, TRIUR3_02711, TRIUR3_30770, TRIUR3_11705, TRIUR3_16945, T1L9W0_TRIUA, T1NC62_TRIUA
Mixed, incl. Cellular response to UV-C, and NPH3 family: TRIUR3_23408, TRIUR3_02711, TRIUR3_30770, T1L9W0_TRIUA, T1NC62_TRIUA
Cupin superfamily (DUF985), and Proton-transporting ATP synthase complex assembly: TRIUR3_03534, TRIUR3_35252, TRIUR3_00490, TRIUR3_11513, T1M250_TRIUA
Positive regulation of brassinosteroid mediated signaling pathway, and Protein kinase domain: TRIUR3_10024, TRIUR3_10329, T1L7L6_TRIUA, T1LZX5_TRIUA, T1M597_TRIUA, T1N1D7_TRIUA
Mixed, incl. Protein of unknown function (DUF3223), and Tic22-like: TRIUR3_03969, TRIUR3_12972, TRIUR3_09758, TRIUR3_35366, T1MYR5_TRIUA, T1NUQ5_TRIUA
Chitinase activity, and VHS domain: TRIUR3_09601, TRIUR3_15466, TRIUR3_31952, TRIUR3_25039, TRIUR3_10305, TRIUR3_08718, TRIUR3_14943, TRIUR3_01238, TRIUR3_23643, TRIUR3_15381, TRIUR3_08754, TRIUR3_29856, TRIUR3_20597, TRIUR3_22936, TRIUR3_20157, TRIUR3_09602, TRIUR3_06767, TRIUR3_17137, TRIUR3_08717, TRIUR3_06131, TRIUR3_19311, TRIUR3_14942, TRIUR3_13779, TRIUR3_03511, TRIUR3_24342, TRIUR3_16698, TRIUR3_08200, TRIUR3_31803, TRIUR3_08753, TRIUR3_18762, TRIUR3_26193, TRIUR3_01617, TRIUR3_25864, TRIUR3_25831, TRIUR3_05809, TRIUR3_05808, TRIUR3_05126, TRIUR3_34483, TRIUR3_16790, TRIUR3_16574, TRIUR3_32217, TRIUR3_30856, TRIUR3_09087, TRIUR3_08765, TRIUR3_00646, TRIUR3_30501, T1LR42_TRIUA, T1LUS3_TRIUA, T1LVM9_TRIUA, T1LW12_TRIUA, T1M1C8_TRIUA, T1M8E9_TRIUA, T1MGG6_TRIUA, T1MST3_TRIUA, T1MWH1_TRIUA, T1N1P2_TRIUA, T1NL23_TRIUA, T1NRG8_TRIUA
Mixed, incl. Glycosyl hydrolases family 18, and VHS domain: TRIUR3_25039, TRIUR3_23643, TRIUR3_15381, TRIUR3_08754, TRIUR3_29856, TRIUR3_22936, TRIUR3_20157, TRIUR3_06767, TRIUR3_17137, TRIUR3_06131, TRIUR3_24342, TRIUR3_16698, TRIUR3_08200, TRIUR3_31803, TRIUR3_08753, TRIUR3_01617, TRIUR3_25864, TRIUR3_25831, TRIUR3_05809, TRIUR3_05808, TRIUR3_05126, TRIUR3_34483, TRIUR3_16574, TRIUR3_32217, TRIUR3_30856, TRIUR3_09087, TRIUR3_08765, TRIUR3_00646, T1LUS3_TRIUA, T1LVM9_TRIUA, T1M8E9_TRIUA, T1MGG6_TRIUA, T1MST3_TRIUA, T1NRG8_TRIUA
